Visual phototransduction

Organism: Xenopus tropicalis
Source: Reactome R-XTR-2187338; GO: phototransduction, visible light (GO:0007603)

Inferred computationally, by protein orthology, from the curated human pathway; names of forms and residue numbers follow that pathway's proteins.

Evidence (PubMed): 16688755, 21111842, 11340090, 22074928, 20430952, 22658984, 16011460, 22074927, 21350678, 20188572, 8382952, 15384919

Part of: Sensory Perception
Child pathways:
- Retinoid metabolism and transport (followed by: The canonical retinoid cycle in rods (twilight vision))
- The canonical retinoid cycle in rods (twilight vision)
- The phototransduction cascade
- The retinoid cycle in cones (daylight vision)

Genes (sub-pathways included) (53): LOC100487482, LOC394967, abca4, akr1b1, apom, bco1, bco2, clps, dgat2l6, dhrs3, dhrs9, fnta, fntb, gnat1, gnb1, gngt1, grk1, grk4, grk7, guca1a, guca1b, guca1c, gucy2f, lrat, metap1, metap2, nmt1, nmt2, opn1lw, opn1sw, pde6a, pde6b, pnliprp1, pnliprp2, ppef1, rbp1, rbp2, rbp3, rbp4, rcvrn, rdh10, rdh16, rdh16.2, rdh16.3, rdh5, rdh7, rdh7.2, rho, rlbp1, rpe65, sag, stra6, ttr